A KEGG organism pathway
Organism: Thalassolituus hydrocarboniclasticus (Prokaryotes > Bacteria > other Gammaproteobacteria > Thalassolituus)
Projected from a reference pathway through KEGG orthologs, so not all of it need apply to this organism.
Only part of this genome's gene assignments is listed here.

Reaction sequence 1
Step 1: Choline => Betaine aldehyde. Choline + Acceptor <=> Betaine aldehyde + Reduced acceptor (R01025, EC 1.1.99.1). Catalysed by choline dehydrogenase: betA (HUF19_06870).
Step 2: Betaine aldehyde => Betaine. Betaine aldehyde + NAD+ + H2O <=> Betaine + NADH + 2 H+ (R02565, EC 1.2.1.8). Catalysed by betaine-aldehyde dehydrogenase: betB (HUF19_06865). Alternatively: Betaine aldehyde + NADP+ + H2O <=> Betaine + NADPH + 2 H+ (R02566, EC 1.2.1.8). Catalysed by betaine-aldehyde dehydrogenase: betB.

Reaction sequence 2 (genes listed for only part of it)
Step 1: Tetrahydrofolate <=> 5,10-Methylenetetrahydrofolate. 5,10-Methylenetetrahydrofolate + Glycine + H2O <=> Tetrahydrofolate + L-Serine (R00945, EC 2.1.2.1). Catalysed by glycine hydroxymethyltransferase: HUF19_02955.
Step 2: 5,10-Methylenetetrahydrofolate <=> 5,10-Methenyltetrahydrofolate. 5,10-Methylenetetrahydrofolate + NADP+ <=> 5,10-Methenyltetrahydrofolate + NADPH (R01220, EC 1.5.1.5). Catalysed by methylenetetrahydrofolate dehydrogenase (NADP+) / methenyltetrahydrofolate cyclohydrolase: folD (HUF19_09220).
Step 3: 5,10-Methenyltetrahydrofolate <=> 10-Formyltetrahydrofolate. 5,10-Methenyltetrahydrofolate + H2O <=> 10-Formyltetrahydrofolate + H+ (R01655, EC 3.5.4.9). Catalysed by methylenetetrahydrofolate dehydrogenase (NADP+) / methenyltetrahydrofolate cyclohydrolase: folD.
Step 4: 10-Formyltetrahydrofolate <=> Tetrahydrofolate. Reaction R00943.

Further reactions
* 5-Methyltetrahydrofolate <=> Tetrahydrofolate. 5-Methyltetrahydrofolate + L-Homocysteine <=> Tetrahydrofolate + L-Methionine (R00946, EC 2.1.1.13). Catalysed by 5-methyltetrahydrofolate--homocysteine methyltransferase: metH (HUF19_09070).
* Tetrahydrofolate <=> 5,10-Methylenetetrahydrofolate. [Protein]-S8-aminomethyldihydrolipoyllysine + Tetrahydrofolate <=> Dihydrolipoylprotein + 5,10-Methylenetetrahydrofolate + Ammonia (R04125, EC 2.1.2.10). Catalysed by glycine cleavage system T protein (aminomethyltransferase): gcvT (HUF19_04460).
* 5,10-Methylenetetrahydrofolate <=> Dihydrofolate. dUMP + 5,10-Methylenetetrahydrofolate <=> Dihydrofolate + dTMP (R02101, EC 2.1.1.45). Catalysed by thymidylate synthase: thyA (HUF19_00845).
* 5,10-Methylenetetrahydrofolate => 5-Methyltetrahydrofolate. 5-Methyltetrahydrofolate + NAD+ <=> 5,10-Methylenetetrahydrofolate + NADH + H+ (R07168, EC 1.5.1.54). Catalysed by methylenetetrahydrofolate reductase (NADH): metF (HUF19_01180).
* 5,10-Methenyltetrahydrofolate => Folinic acid. Folinic acid <=> 5,10-Methenyltetrahydrofolate + H2O (R02300, EC 2.1.2.10). Catalysed by glycine cleavage system T protein (aminomethyltransferase): gcvT.
* 5,10-Methenyltetrahydrofolate => Tetrahydrofolate. 5'-Phosphoribosylglycinamide + 5,10-Methenyltetrahydrofolate + H2O <=> 5'-Phosphoribosyl-N-formylglycinamide + Tetrahydrofolate (R04326, EC 2.1.2.2). Catalysed by phosphoribosylglycinamide formyltransferase 1: purN (HUF19_11035).
* 10-Formyltetrahydrofolate => Tetrahydrofolate. 10-Formyltetrahydrofolate + H2O <=> Formate + Tetrahydrofolate (R00944, EC 3.5.1.10). Catalysed by formyltetrahydrofolate deformylase: purU (HUF19_14385).
* 10-Formyltetrahydrofolate <=> Tetrahydrofolate. 10-Formyltetrahydrofolate + 5'-Phosphoribosylglycinamide <=> Tetrahydrofolate + 5'-Phosphoribosyl-N-formylglycinamide (R04325, EC 2.1.2.2). Catalysed by phosphoribosylglycinamide formyltransferase 1: purN.
* 10-Formyltetrahydrofolate <=> Tetrahydrofolate. 10-Formyltetrahydrofolate + 1-(5'-Phosphoribosyl)-5-amino-4-imidazolecarboxamide <=> Tetrahydrofolate + 1-(5'-Phosphoribosyl)-5-formamido-4-imidazolecarboxamide (R04560, EC 2.1.2.3). Catalysed by phosphoribosylaminoimidazolecarboxamide formyltransferase / IMP cyclohydrolase: purH (HUF19_04065).

Other genes on the map
* gcvP (HUF19_04450): aminomethyl-transferring glycine dehydrogenase [K00281; EC 1.4.4.2]
* lpdA (HUF19_07905): dihydrolipoyl dehydrogenase [K00382; EC 1.8.1.4]
* gcvH (HUF19_04455): glycine cleavage system protein GcvH [K02437]

The pathway described above: One carbon pool by folate - Thalassolituus hydrocarboniclasticus
KEGG pathway twan00670
Class: Metabolism > Metabolism of cofactors and vitamins

Modules complete in this genome
* Betaine biosynthesis, choline => betaine (M00555)
* Glycine cleavage system (M00621)
